FMN biosynthesis in Ibidorhyncha struthersii

Class: Cofactor biosynthesis. Proteins placed by automatic annotation (unreviewed entries).

Sub-pathway: FMN from riboflavin (ATP route)
Step 1 of 1: riboflavin kinase (EC 2.7.1.26). Genes: Rfk_0 (IBISTR_R11438, A0A7K7TK52)
  riboflavin + ATP = FMN + ADP + H(+) [RHEA:14357]

Not placed at a step:
Other members. Genes: Rfk_1 (IBISTR_R04074, A0A7K7UIP8)
